TRNA-queuosine biosynthesis in Hoylesella timonensis CRIS 5C-B1

Class: tRNA modification. Proteins placed by automatic annotation (unreviewed entries).

Member: preQ1 synthase (EC 1.7.1.13). Genes: queF (HMPREF9019_0890, D1VXF5)
  7-aminomethyl-7-carbaguanine + 2 NADP(+) = 7-cyano-7-carbaguanine + 2 NADPH + 3 H(+) [RHEA:13409]
Member: tRNA-guanosine(34) preQ1 transglycosylase (EC 2.4.2.29). Genes: tgt (HMPREF9019_1675, D1VYF0)
  7-aminomethyl-7-carbaguanine + guanosine(34) in tRNA = 7-aminomethyl-7-carbaguanosine(34) in tRNA + guanine [RHEA:24104]
